UMP biosynthesis via salvage pathway in Fregetta grallaria

Class: Pyrimidine metabolism. Proteins placed by automatic annotation (unreviewed entries).

Sub-pathway: UMP from uridine
Step 1 of 1: uridine/cytidine kinase (EC 2.7.1.48). Genes: Uckl1 (FREGRA_R10994, A0A7L3ZAR3)
  uridine + ATP = UMP + ADP + H(+) [RHEA:16825]
  cytidine + ATP = CMP + ADP + H(+) [RHEA:24674]
Step 1 of 1: uridine/cytidine kinase (EC 2.7.1.48). Genes: Uck1 (FREGRA_R03318, A0A7L3YGP7), Uck2 (FREGRA_R07178, A0A7L3ZBW7)
  cytidine + ATP = CMP + ADP + H(+) [RHEA:24674]
  uridine + ATP = UMP + ADP + H(+) [RHEA:16825]

Sub-pathway: uracil from uridine (phosphorylase route)
Step 1 of 1: uridine phosphorylase (EC 2.4.2.3); pyrimidine-nucleoside phosphorylase (EC 2.4.2.2). Genes: Upp1 (FREGRA_R09451, A0A7L3YS13), Upp2 (FREGRA_R08403, A0A7L3YZ52)
  uridine + phosphate = alpha-D-ribose 1-phosphate + uracil [RHEA:24388]
